A KEGG organism pathway
Organism: Prescottella defluvii (Prokaryotes > Bacteria > Actinomycetota > Prescottella)
Genes are placed on KEGG's reference pathway by orthology. The organism may not use every step.
Only part of this genome's gene assignments is listed here.

## Interactions and regulation (reference wiring, genes placed by orthology)
* Key: -> activation, -| inhibition, => induced expression, =| repressed expression, --- binding, -+- dissociation, ..> indirect effect, -/- lost interaction, ... state change.
* Sulfate/Thiosulfate is linked to the complex of P9209_14385 [cysA] + cysT (relation type not given)
* Orthophosphate is linked to the complex of pstA + pstS (relation type not given)
* Alkanesulfonate is linked to P9209_23200 [ssuB]/P9209_25400 [ssuB] (relation type not given)
* Molybdate is linked to P9209_03695 [modC] (relation type not given)
* Betaine/Choline/L-Proline is linked to the complex of P9209_24645 [opuA] + P9209_24655 [opuBD] (relation type not given)
* L-Valine/L-Leucine/L-Isoleucine is linked to the complex of P9209_09670 [livF]/P9209_28000 [livF] + P9209_08135 [livG]/P9209_09665 [livG] + P9209_09660 [livH] + P9209_08120 [livH]/P9209_09660 [livH] + P9209_08115 [livK]/P9209_28020 [livK] (relation type not given)
* Oligopeptide is linked to P9209_00205 [oppC] (relation type not given)
* Phospholipid is linked to the complex of P9209_09905 [mlaE] + P9209_27590 [mlaD]/P9209_28745 [mlaD] (relation type not given)
* Cobalt ion is linked to cbiQ (relation type not given)
* Nickel is linked to cbiQ (relation type not given)
* sn-Glycerol 3-phosphate is linked to ugpC (relation type not given)

## Genes
* P9209_08135: ATP-binding cassette domain-containing protein [K01995]
* P9209_09665: ABC transporter ATP-binding protein [K01995]
* P9209_09670: ABC transporter ATP-binding protein [K01996]
* P9209_28000: ATP-binding cassette domain-containing protein [K01996]
* P9209_08120: branched-chain amino acid ABC transporter permease [K01997]
* P9209_09660: ABC transporter permease [K01997, K01998]
* P9209_08115: ABC transporter substrate-binding protein [K01999]
* P9209_28020: ABC transporter substrate-binding protein [K01999]
* cbiQ (P9209_06990): cobalt/nickel transport system permease protein [K02008]
* P9209_03695: ATP-binding cassette domain-containing protein [K02017; EC 7.3.2.5]
* pstA (P9209_28035): phosphate transport system permease protein [K02038]
* pstS (P9209_28045): phosphate ABC transporter substrate-binding protein PstS [K02040]
* P9209_14385: sulfate ABC transporter ATP-binding protein [K02045; EC 7.3.2.3]
* cysT (P9209_14375): sulfate/thiosulfate transport system permease protein [K02046]
* P9209_09905: ABC transporter permease [K02066]
* P9209_27590: MCE family protein [K02067]
* P9209_28745: MCE family protein [K02067]
* ugpC (P9209_06480): sn-glycerol-3-phosphate ABC transporter ATP-binding protein UgpC [K05816; EC 7.6.2.10]
* P9209_24655: ABC transporter permease [K05846]
* P9209_24645: ATP-binding cassette domain-containing protein [K05847; EC 7.6.2.9]
* ftsX (P9209_12560): cell division transport system permease protein [K09811]
* ftsE (P9209_12555): cell division transport system ATP-binding protein [K09812]
* P9209_23200: ABC transporter ATP-binding protein [K15555; EC 7.6.2.14]
* P9209_25400: ABC transporter ATP-binding protein [K15555; EC 7.6.2.14]
* P9209_00205: ABC transporter permease subunit [K15582]
* P9209_14365: sulfate ABC transporter substrate-binding protein [K23163]

The pathway described above: ABC transporters - Prescottella defluvii
KEGG pathway pdef02010
Class: Environmental Information Processing > Membrane transport

The ATP-binding cassette (ABC) transporters form one of the largest known protein families, and are widespread in bacteria, archaea, and eukaryotes. They couple ATP hydrolysis to active transport of a wide variety of substrates such as ions, sugars, lipids, sterols, peptides, proteins, and drugs. The structure of a prokaryotic ABC transporter usually consists of three components; typically two integral membrane proteins each having six transmembrane segments, two peripheral proteins that bind and hydrolyze ATP, and a periplasmic (or lipoprotein) substrate-binding protein. Many of the genes for the three components form operons as in fact observed in many bacterial and archaeal genomes. On the other hand, in a typical eukaryotic ABC transporter, the membrane spanning protein and the ATP-binding protein are fused, forming a multi-domain protein with the membrane-spanning domain (MSD) and the nucleotide-binding domain (NBD).
